Cell cycle organisation > mitosis and meiosis > chromatin condensation > condensin I complex > component CAP-G
Aquilegia oxysepala, MapMan bin assignment (PLAZA 5.0)

Identifier: 13.3.1.2.2
Parent bin: Cell cycle organisation > mitosis and meiosis > chromatin condensation > condensin I complex

Genes assigned to this bin (1):
- Aqoxy2G03929
